Organism: Simplicispira suum. Proteins placed by automatic annotation (unreviewed entries).

Sub-pathway: spermidine from putrescine
Step 1 of 1: spermidine synthase (EC 2.5.1.16). Genes: speE (C6571_08000, A0A2S0MZB3)
  S-adenosyl 3-(methylsulfanyl)propylamine + putrescine = S-methyl-5'-thioadenosine + spermidine + H(+) [RHEA:12721]
Step 1 of 1: spermidine synthase (EC 2.5.1.16); thermospermine synthase (EC 2.5.1.79). Genes: speE (C6571_11300, A0A2S0N0W8)
  S-adenosyl 3-(methylsulfanyl)propylamine + putrescine = S-methyl-5'-thioadenosine + spermidine + H(+) [RHEA:12721]
  S-adenosyl 3-(methylsulfanyl)propylamine + spermidine = thermospermine + S-methyl-5'-thioadenosine + H(+) [RHEA:30515]

Pathway: spermidine biosynthesis (amine and polyamine biosynthesis) in Simplicispira suum.
